Glycolysis in Gordonia araii NBRC 100433

Class: Carbohydrate degradation. Proteins placed by automatic annotation (unreviewed entries).

Sub-pathway: D-glyceraldehyde 3-phosphate and glycerone phosphate from D-glucose
Step 2 of 4: glucose-6-phosphate isomerase (EC 5.3.1.9). Genes: pgi (GOARA_056_01480, G7H3H5)
  alpha-D-glucose 6-phosphate = beta-D-fructose 6-phosphate [RHEA:11816]
Step 3 of 4: 6-phosphofructokinase (EC 2.7.1.11). Genes: pfkA (GOARA_061_01340, G7H4B9)
  beta-D-fructose 6-phosphate + ATP = beta-D-fructose 1,6-bisphosphate + ADP + H(+) [RHEA:16109]
Step 4 of 4: fructose-bisphosphate aldolase (EC 4.1.2.13). Genes: fbaA (GOARA_046_00340, G7H1P0)
  beta-D-fructose 1,6-bisphosphate = D-glyceraldehyde 3-phosphate + dihydroxyacetone phosphate [RHEA:14729]

Sub-pathway: D-glyceraldehyde 3-phosphate from glycerone phosphate
Step 1 of 1: triose-phosphate isomerase (EC 5.3.1.1). Genes: tpiA (GOARA_064_00340, G7H5A7)
  D-glyceraldehyde 3-phosphate = dihydroxyacetone phosphate [RHEA:18585]

Sub-pathway: pyruvate from D-glyceraldehyde 3-phosphate
Step 2 of 5: phosphoglycerate kinase (EC 2.7.2.3). Genes: pgk (GOARA_064_00350, G7H5A8)
  (2R)-3-phosphoglycerate + ATP = (2R)-3-phospho-glyceroyl phosphate + ADP [RHEA:14801]
Step 3 of 5: phosphoglycerate mutase (2,3-diphosphoglycerate-dependent) (EC 5.4.2.11); phosphoglycerate mutase (2,3-diphosphoglycerate-independent) (EC 5.4.2.12). Genes: gpmA (GOARA_045_00390, G7H1G0)
  (2R)-2-phosphoglycerate = (2R)-3-phosphoglycerate [RHEA:15901]
Step 4 of 5: phosphopyruvate hydratase (EC 4.2.1.11). Genes: eno (GOARA_067_00740, G7H610)
  (2R)-2-phosphoglycerate = phosphoenolpyruvate + H2O [RHEA:10164]
Step 5 of 5: pyruvate kinase (EC 2.7.1.40). Genes: pyk (GOARA_052_00070, G7H2N3)
  pyruvate + ATP = phosphoenolpyruvate + ADP + H(+) [RHEA:18157]
